Lysine biosynthesis in Promethearchaeum syntrophicum

Genome GCF_008000775.1 (Asgardarchaeota); 3 of 12 orthologous groups present.

- AbgB, N-acetyldiaminopimelate deacetylase (COG1473; EC 3.5.1.47): DSAG12_RS08625 (WP_244626318.1, 394 aa)
  N-acetyl-(2S,6S)-2,6-diaminopimelate + H2O = (2S,6S)-2,6-diaminopimelate + acetate
- LysA, Diaminopimelate decarboxylase (COG0019; EC 4.1.1.20): DSAG12_RS03215 (WP_147661770.1, 415 aa)
  meso-2,6-diaminopimelate + H(+) = L-lysine + CO2
- Saccharopine reductase, EC 1.5.1.10 (COG1748): DSAG12_RS02790 (WP_147661690.1, 439 aa), DSAG12_RS14275 (WP_147663972.1, 373 aa)
Not found in this genome: MetL1 (COG0527), Asd (COG0136), DapA (COG0329), DapB (COG0289), DapD (COG2171), DapF (COG0253), ARO8 (COG1167), LysX (COG0189), Lys2b (COG3320)
